Pathway: Streptomycin biosynthesis - Gloeomargarita lithophora
KEGG pathway glt00521
Organism: Gloeomargarita lithophora (Prokaryotes > Bacteria > Cyanobacteriota > Gloeomargarita)
Genes are placed on KEGG's reference pathway by orthology. The organism may not use every step.
Class: Metabolism > Biosynthesis of other secondary metabolites

[Reactions]
* dTDP-glucose => dTDP-4-oxo-6-deoxy-D-glucose. dTDP-glucose <=> dTDP-4-oxo-6-deoxy-D-glucose + H2O (R06513, EC 4.2.1.46). Catalysed by dTDP-glucose 4,6-dehydratase: rffG (GlitD10_0388).
* dTDP-4-oxo-6-deoxy-D-glucose <=> dTDP-4-dehydro-beta-L-rhamnose (R06514, EC 5.1.3.13). Catalysed by dTDP-4-dehydrorhamnose 3,5-epimerase: rfbC (GlitD10_0857).
* D-Glucose 1-phosphate <=> D-Glucose 6-phosphate (R08639, EC 5.4.2.2). Catalysed by phosphoglucomutase: pgm (GlitD10_2475).
* 1D-myo-Inositol 3-phosphate => myo-Inositol. 1D-myo-Inositol 3-phosphate + H2O <=> myo-Inositol + Orthophosphate (R01187, EC 3.1.3.25). Catalysed by myo-inositol-1(or 4)-monophosphatase: suhB-1 (GlitD10_1127), suhB-2 (GlitD10_2364).
* D-Glucose => D-Glucose 6-phosphate. ATP + D-Glucose <=> ADP + D-Glucose 6-phosphate (R00299, EC 2.7.1.2). Catalysed by glucokinase: glk (GlitD10_0987); glucokinase: GlitD10_0668.
